Acetyl-CoA biosynthesis in Citrus sinensis

Organism: Citrus sinensis. PlantSEED functional roles with their genes and reactions; genes were assigned by protein similarity to curated Arabidopsis enzymes.

ATP-citrate (pro-S-)-lyase, subunit 1 (EC 2.3.3.8)
  genes: orange1.1g014514m, orange1.1g014493m
  ATP + CoA + Citrate <=> ADP + Phosphate + Acetyl-CoA + Oxaloacetate
ATP-citrate (pro-S-)-lyase, subunit 2 (EC 2.3.3.8)
  genes: orange1.1g007327m
  ATP + CoA + Citrate <=> ADP + Phosphate + Acetyl-CoA + Oxaloacetate
Dihydrolipoamide acetyltransferase component of pyruvate dehydrogenase complex (EC 2.3.1.12)
  genes: orange1.1g037652m, orange1.1g006594m, orange1.1g008996m, orange1.1g011684m, orange1.1g014822m
  NAD + CoA + Pyruvate <=> NADH + CO2 + Acetyl-CoA
Dihydrolipoamide dehydrogenase of pyruvate dehydrogenase complex (EC 1.8.1.4)
  genes: orange1.1g008714m
  NAD + CoA + Pyruvate <=> NADH + CO2 + Acetyl-CoA
Pyruvate dehydrogenase E1 component alpha subunit (EC 1.2.4.1)
  genes: orange1.1g016175m, orange1.1g013928m
  NAD + CoA + Pyruvate <=> NADH + CO2 + Acetyl-CoA
Pyruvate dehydrogenase E1 component beta subunit (EC 1.2.4.1)
  genes: orange1.1g017504m, orange1.1g015415m
  NAD + CoA + Pyruvate <=> NADH + CO2 + Acetyl-CoA
Acetyl-coenzyme A synthetase (EC 6.2.1.1)
  genes: orange1.1g004034m
  ATP + CoA + Acetate <=> PPi + AMP + Acetyl-CoA
L-lactate dehydrogenase (EC 1.1.1.27)
  genes: orange1.1g018760m
  NAD + L-Lactate <=> NADH + Pyruvate + H+
Pyruvate decarboxylase (EC 4.1.1.1)
  genes: orange1.1g044559m, orange1.1g038651m, orange1.1g007800m
  Pyruvate + H+ => CO2 + Acetaldehyde
Aldehyde dehydrogenase (EC 1.2.1.3)
  genes: orange1.1g012806m, orange1.1g009035m, orange1.1g010520m, orange1.1g011466m, orange1.1g038617m, orange1.1g011107m, orange1.1g009109m
  H2O + NAD + Acetaldehyde => NADH + Acetate + 2 H+
Alcohol dehydrogenase (EC 1.1.1.1)
  genes: orange1.1g019199m, orange1.1g018158m, orange1.1g018246m, orange1.1g018382m, orange1.1g027664m, orange1.1g018094m, orange1.1g047713m, orange1.1g016933m
  NAD + Ethanol <=> NADH + H+ + Acetaldehyde
Acetolactate synthase large subunit (EC 2.2.1.6)
  genes: orange1.1g048725m, orange1.1g040733m
  2 Pyruvate + H+ => CO2 + (S)-2-Acetolactate
  Pyruvate + H+ + 2-Oxobutyrate => CO2 + 2-Aceto-2-hydroxybutanoate
Acetolactate synthase small subunit (EC 2.2.1.6)
  genes: orange1.1g015044m, orange1.1g047033m, orange1.1g011491m
  2 Pyruvate + H+ => CO2 + (S)-2-Acetolactate
  Pyruvate + H+ + 2-Oxobutyrate => CO2 + 2-Aceto-2-hydroxybutanoate

Class: Central Carbon

MetaCyc pathways covered: acetyl-CoA biosynthesis III (from citrate); pyruvate fermentation to lactate; pyruvate fermentation to ethanol II